Multi-process regulation > ROP-GTPase regulatory system > ROP GTPase effector activities > GTPase effector (RIC)
Oryza sativa Japonica Group, MapMan bin assignment (MapMan store resource 541)

Identifier: 27.5.5.2
Parent bin: Multi-process regulation > ROP-GTPase regulatory system > ROP GTPase effector activities

Genes assigned to this bin (9):
LOC107277808, LOC107278085, LOC107278727, LOC4324356, LOC4337077, LOC4341859, LOC4343109, LOC9270493, LOC_Os02g06660
